One subsystem of EMBL GEMs Methyloligella halotolerans VKM B 2706, a genome-scale metabolic model of Methyloligella halotolerans VKM B 2706: 6 reactions and 5 genes.
The model file names no subsystems; reactions are grouped by the subsystem or pathway that their identifiers have in BiGG, VMH, KEGG or MetaCyc, so a group may be only a fragment of its pathway.

reaction | equation | compartment | EC | gene rule | PMID
Ribose-5-phosphate isomerase | Alpha-D-Ribose 5-phosphate <=> D-Ribulose 5-phosphate | cytosol | 5.3.1.6 | WP_083226758.1 | -
Ribulose 5-phosphate 3-epimerase | D-Ribulose 5-phosphate <=> D-Xylulose 5-phosphate | cytosol | 5.1.3.1 | WP_069094307.1 | -
Transketolase | Alpha-D-Ribose 5-phosphate + D-Xylulose 5-phosphate <=> Glyceraldehyde 3-phosphate + Sedoheptulose 7-phosphate | cytosol | 2.2.1.1 | WP_069094129.1 | -
Transketolase | D-Erythrose 4-phosphate + D-Xylulose 5-phosphate <=> D-Fructose 6-phosphate + Glyceraldehyde 3-phosphate | cytosol | 2.2.1.1 | WP_069094129.1 | -
Phosphofructokinase (s7p) | ATP + Sedoheptulose 7-phosphate => ADP + H+ + Sedoheptulose 1,7-bisphosphate | cytosol | 2.7.1.11 | WP_069095973.1 | -
Sedoheptulose 1,7-bisphosphate D-glyceraldehyde-3-phosphate-lyase | Sedoheptulose 1,7-bisphosphate <=> Dihydroxyacetone phosphate + D-Erythrose 4-phosphate | cytosol | 4.1.2.13 | WP_069094127.1 | -

Subsystem: Pentose phosphate pathway